L-isoleucine biosynthesis in Eubacterium uniforme

Class: Amino-acid biosynthesis. Proteins placed by automatic annotation (unreviewed entries).

Sub-pathway: 2-oxobutanoate from L-threonine
Step 1 of 1: threonine ammonia-lyase (EC 4.3.1.19). Genes: SAMN02745111_00272 (A0A1T4V685)
  L-threonine = 2-oxobutanoate + NH4(+) [RHEA:22108]

Sub-pathway: L-isoleucine from 2-oxobutanoate
Step 1 of 4: acetolactate synthase (EC 2.2.1.6). Genes: SAMN02745111_00021 (A0A1T4V3N4), SAMN02745111_01569 (A0A1T4VU22)
  2 pyruvate + H(+) = (2S)-2-acetolactate + CO2 [RHEA:25249]
Step 2 of 4: ketol-acid reductoisomerase (NADP(+)) (EC 1.1.1.86); ketol-acid reductoisomerase [NAD(P)(+)] (EC 1.1.1.383). Genes: ilvC (SAMN02745111_01568, A0A1T4VTU7)
  (2R)-2,3-dihydroxy-3-methylbutanoate + NADP(+) = (2S)-2-acetolactate + NADPH + H(+) [RHEA:22068]
  (2R,3R)-2,3-dihydroxy-3-methylpentanoate + NADP(+) = (S)-2-ethyl-2-hydroxy-3-oxobutanoate + NADPH + H(+) [RHEA:13493]
Step 3 of 4: dihydroxy-acid dehydratase (EC 4.2.1.9). Genes: ilvD (SAMN02745111_00020, A0A1T4V3R9)
  (2R,3R)-2,3-dihydroxy-3-methylpentanoate = (S)-3-methyl-2-oxopentanoate + H2O [RHEA:27694]
  (2R)-2,3-dihydroxy-3-methylbutanoate = 3-methyl-2-oxobutanoate + H2O [RHEA:24809]
Step 4 of 4: branched-chain-amino-acid transaminase (EC 2.6.1.42). Genes: SAMN02745111_00462 (A0A1T4V906)
  L-isoleucine + 2-oxoglutarate = (S)-3-methyl-2-oxopentanoate + L-glutamate [RHEA:24801]
  L-leucine + 2-oxoglutarate = 4-methyl-2-oxopentanoate + L-glutamate [RHEA:18321]
  L-valine + 2-oxoglutarate = 3-methyl-2-oxobutanoate + L-glutamate [RHEA:24813]
